Organism: Phyllostachys edulis
Source: MapMan bin assignment (PLAZA 5.0)

Genes assigned to this bin (8):
PH02Gene13086, PH02Gene42798, PH02Gene06630, PH02Gene31314, PH02Gene06917, PH02Gene24468, PH02Gene15836, PH02Gene01187

MapMan bin: Nucleotide metabolism > purines > salvage pathway > adenine phosphoribosyltransferase
Identifier: 6.1.3.1
Parent bin: Nucleotide metabolism > purines > salvage pathway
